Glycine biosynthesis in Arcanobacterium buesumense

Class: Amino-acid biosynthesis. Proteins placed by automatic annotation (unreviewed entries).

Sub-pathway: glycine from L-serine
Step 1 of 1: glycine hydroxymethyltransferase (EC 2.1.2.1). Genes: glyA (HC352_06585, A0A6H2EMB4)
  (6R)-5,10-methylene-5,6,7,8-tetrahydrofolate + glycine + H2O = (6S)-5,6,7,8-tetrahydrofolate + L-serine [RHEA:15481]
